# Histidine metabolism - Achromobacter sp. B7
KEGG pathway achb00340
Organism: Achromobacter sp. B7 (Prokaryotes > Bacteria > Betaproteobacteria > Achromobacter)
The steps and any description are KEGG's general ones. This genome's genes are matched to them by orthology.
Class: Metabolism > Amino acid metabolism

Histidine biosynthesis, PRPP => histidine (module M00026, complete in this genome):
(1) 5-Phospho-alpha-D-ribose 1-diphosphate <=> 1-(5-Phospho-D-ribosyl)-ATP. 1-(5-Phospho-D-ribosyl)-ATP + Diphosphate <=> ATP + 5-Phospho-alpha-D-ribose 1-diphosphate (R01071, EC 2.4.2.17). Catalysed by ATP phosphoribosyltransferase: DVB37_00900; ATP phosphoribosyltransferase regulatory subunit: DVB37_08655.
(2) 1-(5-Phospho-D-ribosyl)-ATP => Phosphoribosyl-AMP. 1-(5-Phospho-D-ribosyl)-ATP + H2O <=> Phosphoribosyl-AMP + Diphosphate (R04035, EC 3.6.1.31). Catalysed by phosphoribosyl-ATP pyrophosphohydrolase: DVB37_00860.
(3) Phosphoribosyl-AMP => 5-(5-Phospho-D-ribosylaminoformimino)-1-(5-phosphoribosyl)-imidazole-4-carboxamide. Phosphoribosyl-AMP + H2O <=> 5-(5-Phospho-D-ribosylaminoformimino)-1-(5-phosphoribosyl)-imidazole-4-carboxamide (R04037, EC 3.5.4.19). Catalysed by phosphoribosyl-AMP cyclohydrolase: DVB37_00865.
(4) 5-(5-Phospho-D-ribosylaminoformimino)-1-(5-phosphoribosyl)-imidazole-4-carboxamide <=> N-(5'-Phospho-D-1'-ribulosylformimino)-5-amino-1-(5''-phospho-D-ribosyl)-4-imidazolecarboxamide (R04640, EC 5.3.1.16). Catalysed by phosphoribosylformimino-5-aminoimidazole carboxamide ribotide isomerase: hisA (DVB37_00875).
(5) N-(5'-Phospho-D-1'-ribulosylformimino)-5-amino-1-(5''-phospho-D-ribosyl)-4-imidazolecarboxamide => D-erythro-1-(Imidazol-4-yl)glycerol 3-phosphate. N-(5'-Phospho-D-1'-ribulosylformimino)-5-amino-1-(5''-phospho-D-ribosyl)-4-imidazolecarboxamide + L-Glutamine <=> D-erythro-1-(Imidazol-4-yl)glycerol 3-phosphate + 1-(5'-Phosphoribosyl)-5-amino-4-imidazolecarboxamide + L-Glutamate (R04558, EC 4.3.2.10). Catalysed by imidazole glycerol-phosphate synthase subunit HisF: hisF (DVB37_00870); imidazole glycerol-phosphate synthase subunit HisH: hisH (DVB37_00880).
(6) D-erythro-1-(Imidazol-4-yl)glycerol 3-phosphate => 3-(Imidazol-4-yl)-2-oxopropyl phosphate. D-erythro-1-(Imidazol-4-yl)glycerol 3-phosphate <=> 3-(Imidazol-4-yl)-2-oxopropyl phosphate + H2O (R03457, EC 4.2.1.19). Catalysed by imidazoleglycerol-phosphate dehydratase: hisB (DVB37_00885).
(7) 3-(Imidazol-4-yl)-2-oxopropyl phosphate <=> L-Histidinol phosphate. L-Histidinol phosphate + 2-Oxoglutarate <=> 3-(Imidazol-4-yl)-2-oxopropyl phosphate + L-Glutamate (R03243, EC 2.6.1.9). Catalysed by histidinol-phosphate aminotransferase: DVB37_00890, DVB37_06790, DVB37_08630.
(8) L-Histidinol phosphate => L-Histidinol. L-Histidinol phosphate + H2O <=> L-Histidinol + Orthophosphate (R03013, EC 3.1.3.15). Catalysed by histidinol-phosphatase: DVB37_04025.
(9) L-Histidinol => L-Histidinal. L-Histidinol + NAD+ <=> L-Histidinal + NADH + H+ (R03012, EC 1.1.1.23). Catalysed by histidinol dehydrogenase: hisD (DVB37_00895).
(10) L-Histidinal => L-Histidine. L-Histidinal + H2O + NAD+ <=> L-Histidine + NADH + H+ (R01163, EC 1.1.1.23). Catalysed by histidinol dehydrogenase: hisD.

Histidine degradation, histidine => N-formiminoglutamate => glutamate (module M00045, complete in this genome):
(1) L-Histidine => Urocanate. L-Histidine <=> Urocanate + Ammonia (R01168, EC 4.3.1.3). Catalysed by histidine ammonia-lyase: hutH (DVB37_01365).
(2) Urocanate => 4-Imidazolone-5-propanoate. 4-Imidazolone-5-propanoate <=> Urocanate + H2O (R02914, EC 4.2.1.49). Catalysed by urocanate hydratase: hutU (DVB37_01355).
(3) 4-Imidazolone-5-propanoate => N-Formimino-L-glutamate. 4-Imidazolone-5-propanoate + H2O <=> N-Formimino-L-glutamate (R02288, EC 3.5.2.7). Catalysed by imidazolonepropionase: DVB37_01375.
(4) N-Formimino-L-glutamate => N-Formyl-L-glutamate. Reaction R02286. No gene is listed for this step.
(5) N-Formyl-L-glutamate => L-Glutamate. N-Formyl-L-glutamate + H2O <=> Formate + L-Glutamate (R00525, EC 3.5.1.68). Catalysed by N-formylglutamate deformylase: hutG (DVB37_09845).
* Alternative to steps 4-5: N-Formimino-L-glutamate => L-Glutamate. N-Formimino-L-glutamate + H2O <=> L-Glutamate + Formamide (R02285, EC 3.5.3.8). Catalysed by formiminoglutamase: DVB37_10935.

Further reactions:
* L-Glutamate + L-Cysteine => gamma-L-Glutamyl-L-cysteine. ATP + L-Glutamate + L-Cysteine <=> ADP + Orthophosphate + gamma-L-Glutamyl-L-cysteine (R00894, EC 6.3.2.2). Catalysed by glutamate---cysteine ligase: DVB37_02010.
* L-Histidine => Hercynine. L-Histidine + 3 S-Adenosyl-L-methionine + H+ <=> Hercynine + 3 S-Adenosyl-L-homocysteine (R01169, EC 2.1.1.44). Catalysed by L-histidine Nalpha-methyltransferase: egtD (DVB37_07800).
* Imidazole-4-acetaldehyde => Imidazole-4-acetate. Imidazole-4-acetaldehyde + NAD+ + H2O <=> Imidazole-4-acetate + NADH + H+ (R04065, EC 1.2.1.3). Catalysed by aldehyde dehydrogenase (NAD+): DVB37_09895, DVB37_24550.

Modules complete in this genome:
* Histidine biosynthesis, PRPP => histidine (M00026)
* Histidine degradation, histidine => N-formiminoglutamate => glutamate (M00045)
